Organism: Kluyveromyces lactis NRRL Y-1140. Proteins placed by automatic annotation (unreviewed entries).

Other members. Genes: KLLA0_A10945g (Q6CX63)

Pathway: carnitine biosynthesis (amine and polyamine biosynthesis) in Kluyveromyces lactis NRRL Y-1140.
